Dioxin degradation - Parasphingorhabdus halotolerans
KEGG pathway phao00621
Organism: Parasphingorhabdus halotolerans (Prokaryotes > Bacteria > Alphaproteobacteria > Parasphingorhabdus)
Genes are placed on KEGG's reference pathway by orthology. The organism may not use every step.
Class: Metabolism > Xenobiotics biodegradation and metabolism

Dioxins and dioxin-like compounds, including PCDDs, PCDFs and PCBs, are persistent organic pollutants (POPs) that are resistant to environmental degradation. However, POPs can be degraded by certain microorganisms with acquisition of a novel set of enzymes, such as biphenyl degradation by Paraburkholderia xenovorans LB400 involving four novel enzymes encoded in operon-like structures. DDT, another POP, and carbazol are also known to be degraded in similar pathways.

Reactions:
  2-Hydroxy-2,4-pentadienoate => 4-Hydroxy-2-oxopentanoate. 2-Hydroxy-2,4-pentadienoate + H2O <=> 4-Hydroxy-2-oxopentanoate (R02601, EC 4.2.1.80). Catalysed by 2-keto-4-pentenoate hydratase: HF685_03895; 2-oxopent-4-enoate/cis-2-oxohex-4-enoate hydratase: HF685_05520.
  4-Hydroxy-2-oxopentanoate => Pyruvate + Acetaldehyde. Acetaldehyde + Pyruvate <=> 4-Hydroxy-2-oxopentanoate (R00750, EC 4.1.3.39). Catalysed by 4-hydroxy 2-oxovalerate aldolase: dmpG (HF685_05510).
  Acetaldehyde => Acetyl-CoA. Acetaldehyde + CoA + NAD+ <=> Acetyl-CoA + NADH + H+ (R00228, EC 1.2.1.10). Catalysed by acetaldehyde dehydrogenase: HF685_05515.
